DGKD: predicted functional interactions
Reactome functional interaction network. Organism: Homo sapiens.

- DGKD has a predicted functional interaction (classifier score) with DGKH (0.92), RHOB (0.90).